MapMan bin: not assigned > annotated
Species: Ostreococcus lucimarinus
Database: MapMan bin assignment (Mercator4 X4, Ensembl Plants 39)
Identifier: 35.1
Parent bin: not assigned

Genes assigned to this bin (882):
AatP, Abc1, AcnB, AOX3, Apm1, Ara54, ARP3502, Bem46, BRAT3501, BRD3502, BRWD3501, Caf1, CAH1, Ccd-Arp, CCS, CHR3502, CHR3503, CHR3507, CHR3513, CHR3514, CHR3516, CHR3523, Cia30, CLPC2, ClpP2a,
ClpR6, CycA, DAD1, Ddx49, Dhx57, EF1A1, EF1A2, EF1A3, FBP72, GTE3502, GTE3503, HAG3502, HDA3503, HDA3504, Hel1, HSP70G, If4E, lhca2, lhca5, lhca6, lhcb5, lhcp1, lhcp2.1, lhcp2.2, lhcp2.3,
lhcp2.4, MGE1, Ogd, OSTLU_10027, OSTLU_10071, OSTLU_10093, OSTLU_10150, OSTLU_10153, OSTLU_10211, OSTLU_10246, OSTLU_10250, OSTLU_10510, OSTLU_10519, OSTLU_10537, OSTLU_10544, OSTLU_10574, OSTLU_10585, OSTLU_10630, OSTLU_10632, OSTLU_10646, OSTLU_1075, OSTLU_1114, OSTLU_1178, OSTLU_12352, OSTLU_12510,
OSTLU_12516, OSTLU_12543, OSTLU_12589, OSTLU_12673, OSTLU_12693, OSTLU_12699, OSTLU_12738, OSTLU_12940, OSTLU_12975, OSTLU_1302, OSTLU_13035, OSTLU_13112, OSTLU_13176, OSTLU_13210, OSTLU_13224, OSTLU_13257, OSTLU_13344, OSTLU_13371, OSTLU_1343, OSTLU_13512, OSTLU_13696, OSTLU_13829, OSTLU_13873, OSTLU_13914, OSTLU_13922,
OSTLU_1394, OSTLU_14344, OSTLU_14439, OSTLU_14465, OSTLU_1450, OSTLU_14569, OSTLU_14647, OSTLU_14900, OSTLU_14935, OSTLU_14946, OSTLU_14985, OSTLU_15057, OSTLU_15102, OSTLU_1511, OSTLU_15280, OSTLU_1531, OSTLU_1537, OSTLU_15435, OSTLU_15510, OSTLU_15661, OSTLU_1568, OSTLU_15757, OSTLU_15891, OSTLU_15960, OSTLU_1604,
OSTLU_16090, OSTLU_16234, OSTLU_16489, OSTLU_16523, OSTLU_16659, OSTLU_16888, OSTLU_16978, OSTLU_16993, OSTLU_17228, OSTLU_1733, OSTLU_17346, OSTLU_17396, OSTLU_17568, OSTLU_17572, OSTLU_17589, OSTLU_17607, OSTLU_17711, OSTLU_17764, OSTLU_17826, OSTLU_17840, OSTLU_17852, OSTLU_17898, OSTLU_1794, OSTLU_17941, OSTLU_18112,
OSTLU_18438, OSTLU_18471, OSTLU_18496, OSTLU_18578, OSTLU_18863, OSTLU_19001, OSTLU_19169, OSTLU_19210, OSTLU_19237, OSTLU_19257, OSTLU_193, OSTLU_19643, OSTLU_19724, OSTLU_19906, OSTLU_2187, OSTLU_2292, OSTLU_2338, OSTLU_239, OSTLU_23908, OSTLU_23918, OSTLU_24151, OSTLU_24245, OSTLU_24349, OSTLU_24424, OSTLU_24547,
OSTLU_24549, OSTLU_24618, OSTLU_249, OSTLU_24969, OSTLU_2500, OSTLU_25096, OSTLU_25132, OSTLU_25152, OSTLU_2525, OSTLU_25333, OSTLU_25379, OSTLU_25489, OSTLU_25795, OSTLU_25890, OSTLU_25918, OSTLU_25941, OSTLU_25999, OSTLU_26050, OSTLU_26054, OSTLU_26074, OSTLU_26089, OSTLU_26154, OSTLU_26206, OSTLU_26228, OSTLU_26310,
OSTLU_26356, OSTLU_26408, OSTLU_26409, OSTLU_26412, OSTLU_26430, OSTLU_26506, OSTLU_26654, OSTLU_26706, OSTLU_26724, OSTLU_26731, OSTLU_26767, OSTLU_26790, OSTLU_26838, OSTLU_26843, OSTLU_26844, OSTLU_26874, OSTLU_26883, OSTLU_26905, OSTLU_26913, OSTLU_27003, OSTLU_27014, OSTLU_27024, OSTLU_27074, OSTLU_27122, OSTLU_27161,
OSTLU_27173, OSTLU_27204, OSTLU_27219, OSTLU_27227, OSTLU_27272, OSTLU_27303, OSTLU_27365, OSTLU_27373, OSTLU_27463, OSTLU_27695, OSTLU_2772, OSTLU_27747, OSTLU_27748, OSTLU_27792, OSTLU_27814, OSTLU_27846, OSTLU_27868, OSTLU_27888, OSTLU_27896, OSTLU_27916, OSTLU_27977, OSTLU_27978, OSTLU_27987, OSTLU_28008, OSTLU_28010,
OSTLU_28023, OSTLU_28050, OSTLU_28052, OSTLU_28133, OSTLU_2814, OSTLU_28268, OSTLU_28301, OSTLU_28322, OSTLU_28359, OSTLU_28367, OSTLU_28382, OSTLU_28436, OSTLU_28493, OSTLU_28526, OSTLU_28563, OSTLU_28677, OSTLU_28687, OSTLU_28697, OSTLU_28758, OSTLU_28795, OSTLU_28866, OSTLU_28884, OSTLU_28903, OSTLU_28919, OSTLU_29008,
OSTLU_29089, OSTLU_29124, OSTLU_29215, OSTLU_29231, OSTLU_29239, OSTLU_29275, OSTLU_29285, OSTLU_29288, OSTLU_29344, OSTLU_29372, OSTLU_29397, OSTLU_29431, OSTLU_29480, OSTLU_29586, OSTLU_29618, OSTLU_29639, OSTLU_29690, OSTLU_29705, OSTLU_29706, OSTLU_29736, OSTLU_29748, OSTLU_29780, OSTLU_29825, OSTLU_29828, OSTLU_2983,
OSTLU_29907, OSTLU_29913, OSTLU_29917, OSTLU_29949, OSTLU_3023, OSTLU_30244, OSTLU_3025, OSTLU_30253, OSTLU_30288, OSTLU_30328, OSTLU_30347, OSTLU_30400, OSTLU_30412, OSTLU_30441, OSTLU_30453, OSTLU_30493, OSTLU_3050, OSTLU_30513, OSTLU_30569, OSTLU_3060, OSTLU_30653, OSTLU_30660, OSTLU_30667, OSTLU_30703, OSTLU_30717,
OSTLU_30783, OSTLU_30844, OSTLU_30868, OSTLU_30946, OSTLU_30981, OSTLU_31010, OSTLU_31052, OSTLU_31083, OSTLU_31094, OSTLU_31122, OSTLU_31150, OSTLU_31151, OSTLU_31158, OSTLU_31250, OSTLU_31263, OSTLU_31447, OSTLU_31472, OSTLU_31479, OSTLU_31494, OSTLU_31497, OSTLU_31572, OSTLU_31611, OSTLU_31615, OSTLU_31660, OSTLU_31727,
OSTLU_31737, OSTLU_31740, OSTLU_31789, OSTLU_31873, OSTLU_3188, OSTLU_31932, OSTLU_31967, OSTLU_32043, OSTLU_32052, OSTLU_32063, OSTLU_32072, OSTLU_32115, OSTLU_32150, OSTLU_32159, OSTLU_32201, OSTLU_32217, OSTLU_32218, OSTLU_32219, OSTLU_32235, OSTLU_32267, OSTLU_3227, OSTLU_32308, OSTLU_32368, OSTLU_32403, OSTLU_32404,
OSTLU_32428, OSTLU_32455, OSTLU_32486, OSTLU_32509, OSTLU_32562, OSTLU_32579, OSTLU_32597, OSTLU_32604, OSTLU_32619, OSTLU_32626, OSTLU_32718, OSTLU_32744, OSTLU_32754, OSTLU_32845, OSTLU_32875, OSTLU_32894, OSTLU_33018, OSTLU_33043, OSTLU_33060, OSTLU_3307, OSTLU_33071, OSTLU_33096, OSTLU_33157, OSTLU_33175, OSTLU_33231,
OSTLU_33241, OSTLU_33243, OSTLU_33284, OSTLU_33296, OSTLU_33328, OSTLU_33358, OSTLU_33432, OSTLU_33439, OSTLU_33467, OSTLU_33472, OSTLU_33544, OSTLU_33594, OSTLU_33639, OSTLU_33729, OSTLU_33750, OSTLU_33760, OSTLU_33810, OSTLU_33818, OSTLU_33865, OSTLU_34045, OSTLU_34148, OSTLU_34199, OSTLU_34219, OSTLU_34299, OSTLU_3430,
OSTLU_34381, OSTLU_34384, OSTLU_34404, OSTLU_34446, OSTLU_34459, OSTLU_34527, OSTLU_34560, OSTLU_34638, OSTLU_34710, OSTLU_34716, OSTLU_34809, OSTLU_34819, OSTLU_34850, OSTLU_34904, OSTLU_34943, OSTLU_34965, OSTLU_35010, OSTLU_35027, OSTLU_35077, OSTLU_35116, OSTLU_35257, OSTLU_35268, OSTLU_35279, OSTLU_35416, OSTLU_35517,
OSTLU_35539, OSTLU_35581, OSTLU_35655, OSTLU_35662, OSTLU_35696, OSTLU_35703, OSTLU_35708, OSTLU_3572, OSTLU_35728, OSTLU_35770, OSTLU_36056, OSTLU_36064, OSTLU_36081, OSTLU_36160, OSTLU_36182, OSTLU_36189, OSTLU_36252, OSTLU_36409, OSTLU_36495, OSTLU_36611, OSTLU_36765, OSTLU_36776, OSTLU_36797, OSTLU_36881, OSTLU_36892,
OSTLU_36934, OSTLU_36955, OSTLU_37084, OSTLU_37239, OSTLU_37273, OSTLU_37370, OSTLU_3738, OSTLU_37444, OSTLU_37445, OSTLU_37471, OSTLU_37521, OSTLU_3761, OSTLU_37681, OSTLU_37691, OSTLU_37740, OSTLU_37753, OSTLU_37787, OSTLU_37802, OSTLU_37824, OSTLU_37878, OSTLU_37994, OSTLU_38040, OSTLU_38071, OSTLU_38084, OSTLU_38108,
OSTLU_38159, OSTLU_3819, OSTLU_38341, OSTLU_38397, OSTLU_38421, OSTLU_38443, OSTLU_38463, OSTLU_38506, OSTLU_38526, OSTLU_38543, OSTLU_38561, OSTLU_38574, OSTLU_38583, OSTLU_38586, OSTLU_38646, OSTLU_38697, OSTLU_3874, OSTLU_38745, OSTLU_38770, OSTLU_3884, OSTLU_38897, OSTLU_38903, OSTLU_38932, OSTLU_38991, OSTLU_39000,
OSTLU_39202, OSTLU_39295, OSTLU_39332, OSTLU_39403, OSTLU_39442, OSTLU_39472, OSTLU_3956, OSTLU_39629, OSTLU_39658, OSTLU_39788, OSTLU_39789, OSTLU_39965, OSTLU_39976, OSTLU_40013, OSTLU_40034, OSTLU_40103, OSTLU_40257, OSTLU_40307, OSTLU_40358, OSTLU_40414, OSTLU_40469, OSTLU_4049, OSTLU_40498, OSTLU_40550, OSTLU_40601,
OSTLU_40626, OSTLU_40637, OSTLU_4067, OSTLU_40695, OSTLU_40743, OSTLU_40777, OSTLU_40796, OSTLU_40865, OSTLU_40872, OSTLU_40875, OSTLU_40877, OSTLU_40934, OSTLU_40957, OSTLU_41082, OSTLU_41151, OSTLU_41204, OSTLU_4121, OSTLU_41216, OSTLU_4127, OSTLU_41294, OSTLU_41392, OSTLU_41455, OSTLU_41525, OSTLU_41563, OSTLU_41606,
OSTLU_41641, OSTLU_4198, OSTLU_42016, OSTLU_42076, OSTLU_42106, OSTLU_42112, OSTLU_42170, OSTLU_42210, OSTLU_42298, OSTLU_42318, OSTLU_42331, OSTLU_42332, OSTLU_42354, OSTLU_42380, OSTLU_42396, OSTLU_42450, OSTLU_42681, OSTLU_42695, OSTLU_42712, OSTLU_42764, OSTLU_42930, OSTLU_43003, OSTLU_43066, OSTLU_43137, OSTLU_43151,
OSTLU_43212, OSTLU_43280, OSTLU_43289, OSTLU_43309, OSTLU_43387, OSTLU_43396, OSTLU_43411, OSTLU_43564, OSTLU_43597, OSTLU_43627, OSTLU_43811, OSTLU_43907, OSTLU_44068, OSTLU_44098, OSTLU_44108, OSTLU_44133, OSTLU_44170, OSTLU_44250, OSTLU_44270, OSTLU_44277, OSTLU_44407, OSTLU_4468, OSTLU_44917, OSTLU_45085, OSTLU_45203,
OSTLU_4529, OSTLU_45442, OSTLU_45865, OSTLU_45893, OSTLU_46023, OSTLU_46073, OSTLU_4650, OSTLU_46540, OSTLU_46542, OSTLU_4661, OSTLU_4684, OSTLU_46903, OSTLU_4703, OSTLU_47095, OSTLU_47312, OSTLU_47583, OSTLU_4795, OSTLU_4812, OSTLU_4835, OSTLU_48352, OSTLU_48436, OSTLU_48479, OSTLU_4848, OSTLU_48492, OSTLU_4851,
OSTLU_48511, OSTLU_4881, OSTLU_48819, OSTLU_48985, OSTLU_4907, OSTLU_49070, OSTLU_49228, OSTLU_4931, OSTLU_49454, OSTLU_49458, OSTLU_49461, OSTLU_49504, OSTLU_49512, OSTLU_49552, OSTLU_49589, OSTLU_49610, OSTLU_4968, OSTLU_49732, OSTLU_49745, OSTLU_49779, OSTLU_4992, OSTLU_49993, OSTLU_50293, OSTLU_50387, OSTLU_50402,
OSTLU_50433, OSTLU_50562, OSTLU_50814, OSTLU_50834, OSTLU_51192, OSTLU_51262, OSTLU_5133, OSTLU_51367, OSTLU_51395, OSTLU_5153, OSTLU_51587, OSTLU_51659, OSTLU_51690, OSTLU_5174, OSTLU_52061, OSTLU_5242, OSTLU_5299, OSTLU_5385, OSTLU_5406, OSTLU_5468, OSTLU_5471, OSTLU_5484, OSTLU_5610, OSTLU_5621, OSTLU_5638,
OSTLU_5692, OSTLU_5777, OSTLU_5818, OSTLU_5819, OSTLU_582, OSTLU_5876, OSTLU_5921, OSTLU_6009, OSTLU_6061, OSTLU_6083, OSTLU_6116, OSTLU_6256, OSTLU_6260, OSTLU_6312, OSTLU_6328, OSTLU_6389, OSTLU_6400, OSTLU_6401, OSTLU_6409, OSTLU_6417, OSTLU_6452, OSTLU_6465, OSTLU_6525, OSTLU_6598, OSTLU_6635,
OSTLU_6646, OSTLU_6671, OSTLU_6675, OSTLU_6692, OSTLU_6710, OSTLU_6725, OSTLU_6750, OSTLU_6754, OSTLU_6758, OSTLU_6857, OSTLU_6940, OSTLU_7001, OSTLU_7025, OSTLU_7071, OSTLU_7116, OSTLU_7185, OSTLU_7211, OSTLU_7284, OSTLU_7303, OSTLU_7370, OSTLU_744, OSTLU_7508, OSTLU_7601, OSTLU_7602, OSTLU_7664,
OSTLU_7791, OSTLU_7884, OSTLU_7889, OSTLU_7913, OSTLU_7923, OSTLU_7956, OSTLU_7961, OSTLU_7981, OSTLU_8062, OSTLU_8086, OSTLU_813, OSTLU_8140, OSTLU_8266, OSTLU_8317, OSTLU_8345, OSTLU_8348, OSTLU_8449, OSTLU_8492, OSTLU_8571, OSTLU_85990, OSTLU_86011, OSTLU_86132, OSTLU_86160, OSTLU_86166, OSTLU_86229,
OSTLU_86258, OSTLU_86314, OSTLU_86356, OSTLU_8637, OSTLU_86599, OSTLU_86630, OSTLU_86816, OSTLU_86865, OSTLU_86909, OSTLU_86923, OSTLU_87011, OSTLU_87077, OSTLU_87130, OSTLU_87146, OSTLU_87306, OSTLU_87349, OSTLU_87395, OSTLU_87535, OSTLU_87640, OSTLU_87742, OSTLU_87850, OSTLU_87935, OSTLU_88171, OSTLU_8830, OSTLU_88308,
OSTLU_88422, OSTLU_88434, OSTLU_88475, OSTLU_88555, OSTLU_88568, OSTLU_88612, OSTLU_88673, OSTLU_88841, OSTLU_88845, OSTLU_89032, OSTLU_89073, OSTLU_89178, OSTLU_89200, OSTLU_89287, OSTLU_89290, OSTLU_8944, OSTLU_89440, OSTLU_89451, OSTLU_89498, OSTLU_89546, OSTLU_89745, OSTLU_8975, OSTLU_9043, OSTLU_9067, OSTLU_9083,
OSTLU_9119, OSTLU_917, OSTLU_92087, OSTLU_9226, OSTLU_9238, OSTLU_92448, OSTLU_92718, OSTLU_92797, OSTLU_92844, OSTLU_92899, OSTLU_92909, OSTLU_93044, OSTLU_9330, OSTLU_93346, OSTLU_93442, OSTLU_93596, OSTLU_93660, OSTLU_93721, OSTLU_9385, OSTLU_94099, OSTLU_94434, OSTLU_94483, OSTLU_94637, OSTLU_94724, OSTLU_94805,
OSTLU_94849, OSTLU_94891, OSTLU_95000, OSTLU_95019, OSTLU_9549, OSTLU_956, OSTLU_9568, OSTLU_9675, OSTLU_9692, OSTLU_9697, OSTLU_9923, PPR1, PPR3_13, PPR3_21, PPR4, PPR7, PRPL21, PRPL27, PSBP5, psbQ, RPS9, SDG3508, SDG3518, Sen1, SRT3501,
Syt1, TAB2, Tdc, Tl30, Tlp20, Wdr50, YchF
